Carbohydrate metabolism > starch metabolism > biosynthesis > starch synthase activities
Actinidia chinensis, MapMan bin assignment (PLAZA 5.0)

Identifier: 3.2.2.4
Parent bin: Carbohydrate metabolism > starch metabolism > biosynthesis
Child terms with annotated genes: Carbohydrate metabolism > starch metabolism > biosynthesis > starch synthase activities > starch synthase (SSI) (1); Carbohydrate metabolism > starch metabolism > biosynthesis > starch synthase activities > starch synthase (SSII) (2); Carbohydrate metabolism > starch metabolism > biosynthesis > starch synthase activities > starch synthase (SSIII) (3); Carbohydrate metabolism > starch metabolism > biosynthesis > starch synthase activities > starch synthase (SSIV) (1); Carbohydrate metabolism > starch metabolism > biosynthesis > starch synthase activities > starch synthase (SS5) (1); Carbohydrate metabolism > starch metabolism > biosynthesis > starch synthase activities > amylose biosynthesis regulatory scaffold protein (1)

Carbohydrate metabolism > starch metabolism > biosynthesis > starch synthase activities > starch synthase (SSI) (1):
Actinidia34225

Carbohydrate metabolism > starch metabolism > biosynthesis > starch synthase activities > starch synthase (SSII) (2):
Actinidia38784, Actinidia38766

Carbohydrate metabolism > starch metabolism > biosynthesis > starch synthase activities > starch synthase (SSIII) (3):
- Actinidia05513
- Actinidia26911
- Actinidia26912

Carbohydrate metabolism > starch metabolism > biosynthesis > starch synthase activities > starch synthase (SSIV) (1):
- Actinidia19507

Carbohydrate metabolism > starch metabolism > biosynthesis > starch synthase activities > starch synthase (SS5) (1):
- Actinidia11936

Carbohydrate metabolism > starch metabolism > biosynthesis > starch synthase activities > amylose biosynthesis regulatory scaffold protein (1):
- Actinidia37172
